Pathway: Folate biosynthesis - Cellulomonas gilvus
KEGG pathway cga00790
Organism: Cellulomonas gilvus (Prokaryotes > Bacteria > Actinomycetota > Cellulomonas)
Derived from the reference map by orthology, which does not show that the pathway is active here.
Only part of this genome's gene assignments is listed here.
Class: Metabolism > Metabolism of cofactors and vitamins

[Tetrahydrofolate biosynthesis, GTP => THF (module M00126, partly present)]
(1) GTP => Formamidopyrimidine nucleoside triphosphate. GTP + H2O <=> Formamidopyrimidine nucleoside triphosphate (R00428, EC 3.5.4.16). Catalysed by GTP cyclohydrolase IA: Celgi_0356.
(2) Formamidopyrimidine nucleoside triphosphate => 2,5-Diaminopyrimidine nucleoside triphosphate. Formamidopyrimidine nucleoside triphosphate + H2O <=> 2,5-Diaminopyrimidine nucleoside triphosphate + Formate (R05046, EC 3.5.4.16). Catalysed by GTP cyclohydrolase IA: Celgi_0356.
(3) 2,5-Diaminopyrimidine nucleoside triphosphate <=> 2,5-Diamino-6-(5'-triphosphoryl-3',4'-trihydroxy-2'-oxopentyl)-amino-4-oxopyrimidine (R05048, EC 3.5.4.16). Catalysed by GTP cyclohydrolase IA: Celgi_0356.
(4) 2,5-Diamino-6-(5'-triphosphoryl-3',4'-trihydroxy-2'-oxopentyl)-amino-4-oxopyrimidine => 7,8-Dihydroneopterin 3'-triphosphate. 7,8-Dihydroneopterin 3'-triphosphate + H2O <=> 2,5-Diamino-6-(5'-triphosphoryl-3',4'-trihydroxy-2'-oxopentyl)-amino-4-oxopyrimidine (R04639, EC 3.5.4.16). Catalysed by GTP cyclohydrolase IA: Celgi_0356.
(5) 7,8-Dihydroneopterin 3'-triphosphate => Dihydroneopterin phosphate. Reaction R04638.
(6) Dihydroneopterin phosphate => 7,8-Dihydroneopterin. Reaction R04621.
Alternative to steps 5-6: 7,8-Dihydroneopterin 3'-triphosphate => 7,8-Dihydroneopterin. 7,8-Dihydroneopterin 3'-triphosphate + 3 H2O <=> 7,8-Dihydroneopterin + 3 Orthophosphate (R04620, EC 3.1.3.1). Catalysed by alkaline phosphatase: Celgi_0997.
(7) 7,8-Dihydroneopterin => 6-(Hydroxymethyl)-7,8-dihydropterin. 7,8-Dihydroneopterin <=> Glycolaldehyde + 6-(Hydroxymethyl)-7,8-dihydropterin (R03504, EC 4.1.2.25). Catalysed by dihydroneopterin aldolase / 2-amino-4-hydroxy-6-hydroxymethyldihydropteridine diphosphokinase: Celgi_0361.
(8) 6-(Hydroxymethyl)-7,8-dihydropterin => 6-Hydroxymethyl-7,8-dihydropterin diphosphate. ATP + 6-(Hydroxymethyl)-7,8-dihydropterin <=> AMP + 6-Hydroxymethyl-7,8-dihydropterin diphosphate (R03503, EC 2.7.6.3). Catalysed by dihydroneopterin aldolase / 2-amino-4-hydroxy-6-hydroxymethyldihydropteridine diphosphokinase: Celgi_0361.
(9) From the product of step 7: 6-(Hydroxymethyl)-7,8-dihydropterin => Dihydropteroate. 6-(Hydroxymethyl)-7,8-dihydropterin + 4-Aminobenzoate <=> Dihydropteroate + H2O (R03066, EC 2.5.1.15). Catalysed by dihydropteroate synthase: Celgi_0360, Celgi_2539.
(10) From the product of step 8: 6-Hydroxymethyl-7,8-dihydropterin diphosphate => Dihydropteroate. 6-Hydroxymethyl-7,8-dihydropterin diphosphate + 4-Aminobenzoate <=> Diphosphate + Dihydropteroate (R03067, EC 2.5.1.15). Catalysed by dihydropteroate synthase: Celgi_0360, Celgi_2539.
(11) Dihydropteroate => Dihydrofolate. ATP + Dihydropteroate + L-Glutamate <=> ADP + Orthophosphate + Dihydrofolate (R02237, EC 6.3.2.12, 6.3.2.17). Catalysed by dihydrofolate synthase / folylpolyglutamate synthase: Celgi_2128.
(12) Dihydrofolate <=> Tetrahydrofolate. Tetrahydrofolate + NAD+ <=> Dihydrofolate + NADH + H+ (R00936, EC 1.5.1.3). Catalysed by dihydrofolate reductase: Celgi_2060. Alternatively: Tetrahydrofolate + NADP+ <=> Dihydrofolate + NADPH + H+ (R00939, EC 1.5.1.3). Catalysed by dihydrofolate reductase: Celgi_2060.

[Molybdenum cofactor biosynthesis, GTP => molybdenum cofactor (module M00880, partly present)]
(1) GTP => (8S)-3',8-Cyclo-7,8-dihydroguanosine 5'-triphosphate. GTP + S-Adenosyl-L-methionine + Reduced acceptor <=> (8S)-3',8-Cyclo-7,8-dihydroguanosine 5'-triphosphate + 5'-Deoxyadenosine + L-Methionine + Acceptor (R09394, EC 4.1.99.22). Catalysed by GTP 3',8-cyclase: Celgi_0085.
(2) (8S)-3',8-Cyclo-7,8-dihydroguanosine 5'-triphosphate => Precursor Z. (8S)-3',8-Cyclo-7,8-dihydroguanosine 5'-triphosphate + H2O <=> Precursor Z + Diphosphate (R11372, EC 4.6.1.17). Catalysed by cyclic pyranopterin monophosphate synthase: Celgi_0081.
(3) Precursor Z => Molybdopterin. Precursor Z + 2 Thiocarboxy-[sulfur-carrier protein] <=> Molybdopterin + 2 Sulfur-carrier protein (R09395, EC 2.8.1.12). Catalysed by molybdopterin synthase catalytic subunit: Celgi_0086.
(4) Molybdopterin => Adenylated molybdopterin. Reaction R09726.
(5) Adenylated molybdopterin => Molybdoenzyme molybdenum cofactor. Adenylated molybdopterin + Molybdate <=> Molybdoenzyme molybdenum cofactor + AMP + H2O (R09735, EC 2.10.1.1). Catalysed by molybdopterin molybdotransferase: Celgi_0080, Celgi_0567.

[Further reactions]
GTP => 2,5-Diamino-6-(5-phospho-D-ribosylamino)pyrimidin-4(3H)-one. GTP + 4 H2O <=> Formate + 2,5-Diamino-6-(5-phospho-D-ribosylamino)pyrimidin-4(3H)-one + 2 Orthophosphate (R00425, EC 3.5.4.25). Catalysed by 3,4-dihydroxy 2-butanone 4-phosphate synthase / GTP cyclohydrolase II: Celgi_1766.
Dihydrofolate <=> Folate. Dihydrofolate + NAD+ <=> Folate + NADH + H+ (R02235, EC 1.5.1.3). Catalysed by dihydrofolate reductase: Celgi_2060.
Folate => Tetrahydrofolate. Tetrahydrofolate + 2 NAD+ <=> Folate + 2 NADH + 2 H+ (R00937, EC 1.5.1.3). Catalysed by dihydrofolate reductase: Celgi_2060.
Tetrahydrofolate <=> THF-L-glutamate. ATP + Tetrahydrofolate + L-Glutamate <=> ADP + Orthophosphate + THF-L-glutamate (R00942, EC 6.3.2.17). Catalysed by dihydrofolate synthase / folylpolyglutamate synthase: Celgi_2128.
Folate => Tetrahydrofolate. Tetrahydrofolate + 2 NADP+ <=> Folate + 2 NADPH + 2 H+ (R00940, EC 1.5.1.3). Catalysed by dihydrofolate reductase: Celgi_2060.
Dihydrofolate <=> Folate. Dihydrofolate + NADP+ <=> Folate + NADPH + H+ (R02236, EC 1.5.1.3). Catalysed by dihydrofolate reductase: Celgi_2060.
4a-Hydroxytetrahydrobiopterin => Dihydrobiopterin. 4a-Hydroxytetrahydrobiopterin <=> Dihydrobiopterin + H2O (R04734, EC 4.2.1.96). Catalysed by 4a-hydroxytetrahydrobiopterin dehydratase: Celgi_0701.
7,8-Dihydrobiopterin => Tetrahydrobiopterin. Tetrahydrobiopterin + NADP+ <=> 7,8-Dihydrobiopterin + NADPH + H+ (R11765, EC 1.5.1.3). Catalysed by dihydrofolate reductase: Celgi_2060.
Chorismate => 4-Amino-4-deoxychorismate. Chorismate + L-Glutamine <=> 4-Amino-4-deoxychorismate + L-Glutamate (R01716, EC 2.6.1.85). Catalysed by para-aminobenzoate synthetase component II: Celgi_0027; para-aminobenzoate synthetase component I: Celgi_1566.
THF-polyglutamate <=> THF-polyglutamate. ATP + THF-polyglutamate(n) + L-Glutamate <=> ADP + Orthophosphate + THF-polyglutamate(n+1) (R04241, EC 6.3.2.17). Catalysed by dihydrofolate synthase / folylpolyglutamate synthase: Celgi_2128.
